superpathway of adenosine nucleotides de novo biosynthesis I

Organism: Miscanthus sinensis
Source: MsinensisCyc enzyme list, placed on PMN pathways by enzyme name (computationally predicted pathway/genome database)

Identifier: PWY-7229
Pathway class: Purine Nucleotide De Novo Biosynthesis
Sub-pathways: adenosine ribonucleotides de novo biosynthesis
Linked pathways: L-aspartate -> L-aspartate biosynthesis; IMP -> Inosine-5'-phosphate Biosynthesis
Evidence in the reference record: computational

Summary (from the reference record of this pathway):
The first purine nucleotide that is synthesized de novo is IMP (IMP). IMP is converted to adenylo-succinate by the enzyme adenylosuccinate synthetase, and the latter is converted to the first adenosine nucleotide, AMP (AMP), by the action of adenylosuccinate lyase. AMP is phosphorylated to ADP and subsequently to ATP. While the first phosphorylation is catalyzed by the dedicated enzyme adenylate kinase, reactions that convert ADP to ATP are numerous and found in multiple pathways, including fueling pathways such as anaerobic respiration, TCA-aerobic respiration, fermentation, and glycolysis. However, a major source for this conversion is the ATP synthase complex, which is membrane bound and utilizes the proton gradient across membranes to phosphorylate ADP. This is the reaction depicted in this pathway. ADP can also be converted to the deoxy form dADP (dADP) by the enzyme nucleoside diphosphate reductase. Once formed, dADP can be phosphorylated into the DNA building block dATP by the broad substrate range enzyme nucleoside diphosphate kinase. In bacterial systems genetic studies indicate that the majority of de novo purine biosynthetic genes are unlinked but may act as a single unit of regulation controlled by the `purR' repressor protein [PMID 2404765].

Reactions in order:
[adenosine ribonucleotides de novo biosynthesis]
1. L-aspartate + IMP + GTP => adenylosuccinate + phosphate + GDP + 2 H+ (EC 6.3.4.4; ADENYLOSUCCINATE-SYNTHASE-RXN)
   enzyme: adenylosuccinate synthetase, encoded by Misin02G103800, Misin02G458500, Misin01G464900, Misin01G116500
2. adenylosuccinate => AMP + fumarate (EC 4.3.2.2; AMPSYN-RXN)
   enzyme: adenylosuccinate lyase, encoded by Misin07G483400, Misin02G364700, Misin01G375000
3. ATP + AMP <=> 2 ADP (EC 2.7.4.3; ADENYL-KIN-RXN)
   enzyme: adenylate kinase, encoded by Misin11G254000, Misin07G175800, Misin02G503000, Misin12G269700, MisinT378900, MisinT474000, Misin15G099600, Misin07G189300, Misin15G086900, Misin12G021100, MisinT401200, Misin05G238900, MisinT564300, Misin19G046700, Misin19G033700, Misin04G112500, Misin01G496700, Misin14G079000, Misin14G079200, Misin03G101100, Misin13G084400, Misin13G002700, Misin13G018400, Misin13G084300, Misin06G213300
[adenosine deoxyribonucleotides de novo biosynthesis I]
4. ADP + a reduced thioredoxin => dADP + an oxidized thioredoxin + H2O (EC 1.17.4.1; ADPREDUCT-RXN)
5. ATP + dADP => ADP + dATP (EC 2.7.4.6; DADPKIN-RXN)
   no enzyme is linked to this step in the database

Genes (32): Misin02G103800, Misin02G458500, Misin01G464900, Misin01G116500, Misin07G483400, Misin02G364700, Misin01G375000, Misin11G254000, Misin07G175800, Misin02G503000, Misin12G269700, MisinT378900, MisinT474000, Misin15G099600, Misin07G189300, Misin15G086900, Misin12G021100, MisinT401200, Misin05G238900, MisinT564300, Misin19G046700, Misin19G033700, Misin04G112500, Misin01G496700, Misin14G079000, Misin14G079200, Misin03G101100, Misin13G084400, Misin13G002700, Misin13G018400, Misin13G084300, Misin06G213300
